Target: Trav7n-4
Organism: Mus musculus (translated from human by orthology)
Evidence: text mining, prediction, high-throughput screens or automatic expansion of pathway diagrams; not curated as such by hand
Identifier: A0A075B620

Text-mined or predicted regulation:
1. Transcription factors without a cited paper, each regulates transcription of Trav7n-4: Ctcf, E2f1, Foxa1, Gata2 [PAZAR, DoRothEA confidence D]